Histidine metabolism - Marinobacter similis
KEGG pathway msx00340
Organism: Marinobacter similis (Prokaryotes > Bacteria > other Gammaproteobacteria > Marinobacter)
The steps and any description are KEGG's general ones. This genome's genes are matched to them by orthology.
Class: Metabolism > Amino acid metabolism

[Histidine biosynthesis, PRPP => histidine (module M00026, partly present)]
(1) 5-Phospho-alpha-D-ribose 1-diphosphate <=> 1-(5-Phospho-D-ribosyl)-ATP. 1-(5-Phospho-D-ribosyl)-ATP + Diphosphate <=> ATP + 5-Phospho-alpha-D-ribose 1-diphosphate (R01071, EC 2.4.2.17). Catalysed by ATP phosphoribosyltransferase: hisG (AU14_12390).
(2) 1-(5-Phospho-D-ribosyl)-ATP => Phosphoribosyl-AMP. 1-(5-Phospho-D-ribosyl)-ATP + H2O <=> Phosphoribosyl-AMP + Diphosphate (R04035, EC 3.6.1.31). Catalysed by phosphoribosyl-ATP pyrophosphohydrolase: AU14_18740.
(3) Phosphoribosyl-AMP => 5-(5-Phospho-D-ribosylaminoformimino)-1-(5-phosphoribosyl)-imidazole-4-carboxamide. Phosphoribosyl-AMP + H2O <=> 5-(5-Phospho-D-ribosylaminoformimino)-1-(5-phosphoribosyl)-imidazole-4-carboxamide (R04037, EC 3.5.4.19). Catalysed by phosphoribosyl-AMP cyclohydrolase: hisI (AU14_18745).
(4) 5-(5-Phospho-D-ribosylaminoformimino)-1-(5-phosphoribosyl)-imidazole-4-carboxamide => N-(5'-Phospho-D-1'-ribulosylformimino)-5-amino-1-(5''-phospho-D-ribosyl)-4-imidazolecarboxamide. Reaction R04640. No gene is listed for this step.
(5) N-(5'-Phospho-D-1'-ribulosylformimino)-5-amino-1-(5''-phospho-D-ribosyl)-4-imidazolecarboxamide => D-erythro-1-(Imidazol-4-yl)glycerol 3-phosphate. N-(5'-Phospho-D-1'-ribulosylformimino)-5-amino-1-(5''-phospho-D-ribosyl)-4-imidazolecarboxamide + L-Glutamine <=> D-erythro-1-(Imidazol-4-yl)glycerol 3-phosphate + 1-(5'-Phosphoribosyl)-5-amino-4-imidazolecarboxamide + L-Glutamate (R04558, EC 4.3.2.10). Catalysed by imidazole glycerol-phosphate synthase subunit HisF: AU14_04565; imidazole glycerol-phosphate synthase subunit HisH: hisH (AU14_04555).
(6) D-erythro-1-(Imidazol-4-yl)glycerol 3-phosphate => 3-(Imidazol-4-yl)-2-oxopropyl phosphate. Reaction R03457. No gene is listed for this step.
(7) 3-(Imidazol-4-yl)-2-oxopropyl phosphate <=> L-Histidinol phosphate. L-Histidinol phosphate + 2-Oxoglutarate <=> 3-(Imidazol-4-yl)-2-oxopropyl phosphate + L-Glutamate (R03243, EC 2.6.1.9). Catalysed by histidinol-phosphate aminotransferase: AU14_12400.
(8) L-Histidinol phosphate => L-Histidinol. Reaction R03013. No gene is listed for this step.
(9) L-Histidinol => L-Histidinal. L-Histidinol + NAD+ <=> L-Histidinal + NADH + H+ (R03012, EC 1.1.1.23). Catalysed by histidinol dehydrogenase: AU14_12395.
(10) L-Histidinal => L-Histidine. L-Histidinal + H2O + NAD+ <=> L-Histidine + NADH + H+ (R01163, EC 1.1.1.23). Catalysed by histidinol dehydrogenase: AU14_12395.
